Organism: Rattus norvegicus (translated from human by orthology)

Regulation collected from pathway and interaction resources:
A0A0G2JSI8 regulates transcription of [this gene product] [HTRIdb; PMID 20610535]
Foxp3 regulates transcription of [this gene product] [HTRIdb; PMID 20554955]

Target: Clk4
Identifier: A0A8I5ZNT1